UDP-N-acetyl-alpha-D-glucosamine biosynthesis in Marinospirillum celere

Class: Nucleotide-sugar biosynthesis. Proteins placed by automatic annotation (unreviewed entries).

Sub-pathway: UDP-N-acetyl-alpha-D-glucosamine from N-acetyl-alpha-D-glucosamine 1-phosphate
Step 1 of 1: UDP-N-acetylglucosamine diphosphorylase (EC 2.7.7.23); glucosamine-1-phosphate N-acetyltransferase (EC 2.3.1.157). Genes: glmU (SAMN05660443_2223, A0A1I1I791)
  N-acetyl-alpha-D-glucosamine 1-phosphate + UTP + H(+) = UDP-N-acetyl-alpha-D-glucosamine + diphosphate [RHEA:13509]
  alpha-D-glucosamine 1-phosphate + acetyl-CoA = N-acetyl-alpha-D-glucosamine 1-phosphate + CoA + H(+) [RHEA:13725]
